Organism: Hyella patelloides LEGE 07179. Proteins placed by automatic annotation (unreviewed entries).

Other members. Genes: lspA (H1P_3730005, A0A563VWH6)

Pathway: lipoprotein biosynthesis (signal peptide cleavage) (protein modification) in Hyella patelloides LEGE 07179.
